A6HC29
Organism: Rattus norvegicus (translated from human by orthology)
Identifier: A6HC29

Regulation collected from pathway and interaction resources:
1. A0A0G2JSI8 regulates transcription of A6HC29 [HTRIdb; PMID 20610535]